L-histidine biosynthesis in Romboutsia maritimum

Class: Amino-acid biosynthesis. Proteins placed by automatic annotation (unreviewed entries).

Sub-pathway: L-histidine from 5-phospho-alpha-D-ribose 1-diphosphate
Step 8 of 9: histidinol-phosphatase (EC 3.1.3.15). Genes: CHF27_008420 (A0A371ISB7), CHF27_004905 (A0A371IUL3)
  L-histidinol phosphate + H2O = L-histidinol + phosphate [RHEA:14465]
